Organism: Mus musculus (translated from human by orthology)

Regulation collected from pathway and interaction resources:
Ptpn6 (Tyrosine-protein phosphatase non-receptor type 6) inhibits [this gene product] [HPRD, KEGG, NetPath, SIGNOR, SPIKE, Wang; PMID 15588985, 9590210, 9740800, 11356834, 16189514]
Sema4d (Semaphorin-4D) acts on [this gene product] [CellChatDB, CellPhoneDB, CellTalkDB, EMBRACE, Fantom5, HPRD, ICELLNET, Ramilowski2015, STRING, connectomeDB2020, iTALK; PMID 11114375, 12882840, 22325954, 29971044, 13]
Fcgr1 (High affinity immunoglobulin gamma Fc receptor I) acts on [this gene product] [Cellinker, Wojtowicz2020; PMID 32822567]
Fcgr2b acts on [this gene product] [Cellinker, Wojtowicz2020; PMID 32822567]
Lyn (Tyrosine-protein kinase Lyn) acts on [this gene product] [InnateDB, iPTMnet; PMID 9590210]
Pax5 (Paired box protein Pax-5) induces transcription of [this gene product] [ExTRI, Pavlidis2021; PMID 9794407]
Spi1 (Transcription factor PU.1) induces transcription of [this gene product] [ExTRI, GEREDB, TFactS; PMID 9498769]
Transcription factors without a cited paper, each regulates transcription of [this gene product]: E2f1 [PAZAR, RegNetwork, TRED, DoRothEA confidence A]
Binding partners, no direction known: Blnk [HPRD, SPIKE; PMID 10820378, 16189514]; Grb2 [HPRD, NetPath, SPIKE, Wang; PMID 10820378, 9740800, 10706702, 16189514]

Target: Cd72
Identifier: P21855
Protein name: B-cell differentiation antigen CD72